# Sulfur relay system - Dermatobacter hominis
KEGG pathway dhi04122
Organism: Dermatobacter hominis (Prokaryotes > Bacteria > Actinomycetota > Dermatobacter)
Genes are placed on KEGG's reference pathway by orthology. The organism may not use every step.
Only part of this genome's gene assignments is listed here.
Class: Genetic Information Processing > Folding, sorting and degradation

[Interactions and regulation (reference wiring, genes placed by orthology)]
Key: -> activation, -| inhibition, => induced expression, =| repressed expression, --- binding, -+- dissociation, ..> indirect effect, -/- lost interaction, ... state change.
LH044_06240 [iscS]/LH044_06975 [iscS] -> moeB

[Genes]
mnmA (LH044_06235): tRNA 2-thiouridine(34) synthase MnmA [K00566; EC 2.8.1.13]
LH044_16140: molybdenum cofactor biosynthesis protein MoaE [K03635; EC 2.8.1.12]
moaC (LH044_10020): cyclic pyranopterin monophosphate synthase MoaC [K03637; EC 4.6.1.17]
moaA (LH044_10075): GTP 3',8-cyclase MoaA [K03639; EC 4.1.99.22]
LH044_06240: cysteine desulfurase [K04487; EC 2.8.1.7]
LH044_06975: aminotransferase class V-fold PLP-dependent enzyme [K04487; EC 2.8.1.7]
LH044_20240: M67 family metallopeptidase [K21140; EC 3.13.1.6]
moeB (LH044_19800): molybdopterin-synthase adenylyltransferase MoeB [K21147; EC 2.7.7.80, 2.7.7.-, 2.8.1.11, 2.8.1.-]
LH044_20245: pyridoxal-phosphate dependent enzyme [K21148; EC 2.5.1.113]
